Organism: Oryza brachyantha
Source: MapMan bin assignment (PLAZA 5.0)

Control (83):
OB03G13700 OB08G20810 LOC102705853 OB06G18150 LOC102707112 LOC102706645 OB10G18700 LOC102711602 OB03G10590 LOC102713854 OB11G28150 LOC102714130 OB04G27450 OB05G17330 LOC102711232 LOC102715916 LOC102712697 OB01G35630 LOC102704082 OB03G34640 LOC102716230 OB03G33900 LOC102712561 LOC102717440 OB11G24910
LOC102710673 LOC102702679 LOC102707627 OB02G11950 OB01G40680 LOC102706855 OB06G35770 LOC102707410 OB04G33070 LOC102715419 LOC102716661 LOC102708882 LOC102699994 OB03G14110 LOC102710401 LOC102715973 OB03G28280 LOC102722927 LOC102721617 LOC102717468 OB12G23960 LOC102710041 OB08G20370 LOC102711909 LOC102701509
LOC102714315 LOC102715663 OB12G13530 OB02G11660 LOC102701242 OB03G46210 LOC102701307 LOC102702058 LOC102713818 OB11G10960 OB01G43230 OB01G30930 OB01G21530 OB09G19800 LOC102717129 LOC102719913 OB03G34190 OB06G18550 LOC102711700 OB01G53630 OB08G22430 OB02G40490 OB01G18660 LOC102703065 OB05G23190
OB01G15970 LOC102709161 OB07G24100 LOC102715285 OB04G11430 OB12G24690 LOC102718834 LOC102708388

DNA replication (80):
LOC102700490, LOC102700561, LOC102700958, LOC102701013, LOC102701225, LOC102702420, LOC102703206, LOC102703468, LOC102703527, LOC102704031, LOC102704757, LOC102705422, LOC102706357, LOC102706551, LOC102706656, LOC102706724, LOC102707465, LOC102707701, LOC102707933, LOC102708997, LOC102709585, LOC102709624, LOC102710409, LOC102710439, LOC102710877,
LOC102711068, LOC102712469, LOC102713695, LOC102714032, LOC102714416, LOC102714742, LOC102715317, LOC102716074, LOC102716586, LOC102717485, LOC102717740, LOC102717869, LOC102718231, LOC102718278, LOC102719332, LOC102719748, LOC102720490, LOC102720566, LOC102721171, LOC102721252, LOC102721539, LOC102721751, LOC102721952, LOC102722281, LOC102722452,
LOC102722999, OB01G21600, OB01G46480, OB01G53120, OB02G25820, OB02G32430, OB02G41800, OB02G42770, OB03G16330, OB03G41860, OB04G12570, OB04G22830, OB04G23360, OB04G30200, OB05G27070, OB06G15250, OB07G12840, OB07G32630, OB08G29110, OB09G15530, OB09G15540, OB09G24490, OB10G18880, OB10G21180, OB11G11280,
OB11G12800, OB11G20720, OB12G11560, OB12G14490, TOP6A

Mitosis and meiosis (139):
LOC102699306, LOC102699436, LOC102699563, LOC102700070, LOC102701338, LOC102701928, LOC102702929, LOC102702930, LOC102703274, LOC102703651, LOC102703835, LOC102703992, LOC102704599, LOC102705060, LOC102705146, LOC102705180, LOC102705283, LOC102705998, LOC102706164, LOC102706715, LOC102707040, LOC102707106, LOC102707287, LOC102707393, LOC102707591,
LOC102707933, LOC102708225, LOC102709245, LOC102709624, LOC102709790, LOC102709899, LOC102710285, LOC102710877, LOC102710939, LOC102710979, LOC102711185, LOC102711265, LOC102711360, LOC102711415, LOC102711835, LOC102712805, LOC102713047, LOC102713105, LOC102713373, LOC102713503, LOC102713508, LOC102713909, LOC102713963, LOC102714261, LOC102714738,
LOC102715391, LOC102715501, LOC102715800, LOC102715839, LOC102716519, LOC102718045, LOC102718104, LOC102718156, LOC102718188, LOC102718548, LOC102718922, LOC102719087, LOC102719268, LOC102719332, LOC102719495, LOC102719603, LOC102719703, LOC102719762, LOC102719783, LOC102719795, LOC102720441, LOC102720498, LOC102721171, LOC102721441, LOC102721850,
LOC102722281, LOC102722489, LOC102722691, LOC102722851, LOC121056035, OB01G13850, OB01G13920, OB01G21070, OB01G32320, OB01G47350, OB01G47920, OB01G48800, OB02G10810, OB02G14440, OB02G28380, OB02G29840, OB02G31550, OB02G32430, OB02G36240, OB02G40930, OB02G41940, OB02G42870, OB03G11780, OB03G24270, OB03G35490,
OB03G37020, OB03G38250, OB03G39010, OB03G42260, OB03G46340, OB04G16000, OB04G16330, OB04G16360, OB04G16370, OB04G17890, OB04G18170, OB04G21850, OB04G23460, OB04G34360, OB05G10800, OB05G12710, OB05G13580, OB05G15510, OB05G18500, OB05G35200, OB06G28810, OB06G28830, OB06G32030, OB06G36020, OB07G12640,
OB07G16760, OB08G14770, OB08G30050, OB09G22290, OB09G24420, OB09G25540, OB10G19550, OB10G25820, OB11G10190, OB11G12300, OB11G14060, OB12G10460, OB12G19270, OB12G22150

Cytokinesis (92):
LOC102709619, OB12G24230, LOC102719967, LOC102714860, OB05G32620, LOC102703422, OB05G32310, LOC107303637, LOC102700989, LOC102719379, LOC102706952, OB01G36010, LOC102709211, LOC102712660, LOC102716654, LOC102702542, LOC102708461, LOC102699677, LOC102702640, LOC102723032, OB03G35940, OB0102G10030, OB03G15120, LOC102714186, OB01G26960,
LOC102713907, LOC102718536, LOC102719093, LOC102721999, LOC102709271, LOC102710535, LOC102714549, OB01G18140, LOC102709755, LOC102713899, OB02G23770, OB02G43920, LOC102706842, OB03G11780, LOC102719184, LOC102710945, OB05G32340, LOC102713992, LOC102706207, OB06G13300, LOC102716823, LOC102716744, LOC107303414, OB12G19080, LOC102715063,
LOC102719023, OB10G23880, OB05G19900, LOC102719014, OB06G12140, LOC102722176, LOC102713808, LOC102700583, OB04G32230, OB05G23970, OB01G20120, OB04G33890, LOC102716115, OB04G16870, LOC102700532, LOC102714647, LOC102716170, OB04G33900, LOC102703981, LOC102721855, LOC102714052, OB09G15800, LOC102720676, LOC102699470, LOC102709004,
OB11G18560, LOC102707133, LOC102710250, LOC102716799, LOC102705114, OB10G26150, LOC102701610, LOC102716857, LOC102707512, OB05G32660, LOC102709771, OB01G41190, LOC102700378, LOC102713770, LOC102714872, OB07G10650, LOC102720247

Organellar DNA replication (28):
- OB02G37030
- OB04G35850
- OB03G34930
- LOC102713142 (DNA repair protein recA homolog 3, mitochondrial)
- OB04G33610
- LOC102705651 (DNA polymerase I A, chloroplastic)
- OB03G34040
- OB01G20820
- OB03G48130
- OB01G52720
- LOC102715528 (DNA repair RAD52-like protein 1, mitochondrial)
- LOC102703163 (single-stranded DNA-binding protein, mitochondrial)
- LOC102709347 (DNA polymerase I)
- OB03G34680
- OB06G12750
- OB05G29870
- OB09G22760
- OB03G45520
- OB02G13770
- OB06G32120
- LOC102721872 (protein RecA-like)
- LOC102708068 (DNA topoisomerase 1)
- LOC102707833 (protein OSB2, chloroplastic-like)
- OB04G16820
- LOC102705635 (DNA repair protein RadA)
- LOC102712036 (5'-3' exonuclease)
- LOC102722951 (DNA mismatch repair protein MSH1, mitochondrial)
- OB01G20860

Organelle division (31):
- LOC102722033 (plastid division protein PDV2)
- OB01G27270
- LOC102705964 (dynamin-related protein 3B-like)
- OB07G14060
- OB03G39860
- OB01G17080
- LOC102716403 (protein MULTIPLE CHLOROPLAST DIVISION SITE 1)
- LOC102708308 (mitochondrial fission protein ELM1)
- LOC102713075 (dynamin-related protein 3B-like)
- OB05G22680
- LOC102717361 (uncharacterized LOC102717361)
- LOC102702370 (cell division protein FtsZ homolog 1, chloroplastic)
- OB04G36480
- LOC102712174 (peroxisomal membrane protein 11-5)
- OB12G14610
- LOC102701908 (peroxisomal membrane protein 11-4)
- LOC102718723 (peroxisomal membrane protein 11-2-like)
- OB02G11610
- OB04G19180
- LOC102707543 (cell division topological specificity factor homolog, chloroplastic)
- LOC102720177 (protein ACCUMULATION AND REPLICATION OF CHLOROPLASTS 3)
- OB02G20130
- LOC102717855 (plastid division protein PDV1-like)
- LOC102716191 (epimerase family protein SDR39U1 homolog, chloroplastic)
- LOC102717968 (cell division protein FtsZ homolog 2-1, chloroplastic)
- LOC102715189 (mitochondrial fission 1 protein A-like)
- OB01G53200
- OB05G23070
- LOC102701758 (UDP-N-acetylmuramoyl-L-alanyl-D-glutamate--2,6-diaminopimelate ligase MurE homolog, chloroplastic)
- LOC102707221 (plastid division protein PDV1-like)
- OB03G24250

Germline development (16):
LOC102700082, LOC102702406, LOC102702697, LOC102703742, LOC102704228, LOC102706683, LOC121053782, LOC121055738, OB01G31520, OB01G42970, OB04G27810, OB05G18180, OB05G30740, OB07G30990, OB08G23670, OB09G17470

MapMan bin: Cell cycle organisation
Identifier: 13
Child terms with annotated genes: Cell cycle organisation > cell cycle control (83); Cell cycle organisation > DNA replication (80); Cell cycle organisation > mitosis and meiosis (139); Cell cycle organisation > cytokinesis (92); Cell cycle organisation > organellar DNA replication (28); Cell cycle organisation > organelle division (31); Cell cycle organisation > germline development (16)
